One subsystem of AGORA2 Actinobacillus pleuropneumoniae serovar 9 str CVJ13261, a genome-scale metabolic model of Actinobacillus pleuropneumoniae serovar 9 str CVJ13261, version 2.01: 298 reactions (part 2 of 2).

reaction | equation | compartment | EC | gene rule | PMID
Hg2+ diffusion extracellular to periplasm | Hg2+ [extracellular space] <-> Hg2+ [periplasm] | several | - | - | -
L-histidine diffusion extracellular to periplasm | L-histidine [extracellular space] <-> L-histidine [periplasm] | several | - | - | -
L-histidine reversible transport via proton symport, periplasmatic | H+ [periplasm] + L-histidine [periplasm] <-> H+ [cytosol] + L-histidine [cytosol] | several | - | - | -
Hypoxanthine diffusion extracellular to periplasm | Hypoxanthine [extracellular space] <-> Hypoxanthine [periplasm] | several | - | - | -
Hypoxanthine Transport, periplasmatic | Hypoxanthine [periplasm] <-> Hypoxanthine [cytosol] | several | - | - | -
proton diffusion extracellular to periplasm | H+ [extracellular space] <-> H+ [periplasm] | several | - | - | -
L-isoleucine diffusion extracellular to periplasm | L-isoleucine [extracellular space] <-> L-isoleucine [periplasm] | several | - | - | -
L-isoleucine reversible transport via proton symport, periplasmatic | H+ [periplasm] + L-isoleucine [periplasm] <-> H+ [cytosol] + L-isoleucine [cytosol] | several | - | - | -
Transport of L-Isoleucine  via Sodium Symport, periplasmatic | L-isoleucine [periplasm] + Sodium [periplasm] -> L-isoleucine [cytosol] + Sodium [cytosol] | several | - | - | -
Inosine diffusion extracellular to periplasm | Inosine [extracellular space] <-> Inosine [periplasm] | several | - | - | -
inosine transport in via proton symport, irreversible, periplasmatic | H+ [periplasm] + Inosine [periplasm] -> H+ [cytosol] + Inosine [cytosol] | several | - | - | -
potassium diffusion extracellular to periplasm | potassium [extracellular space] <-> potassium [periplasm] | several | - | - | -
potassium transport via uniport reversible (facilitated diffusion), periplasmatic | potassium [periplasm] <-> potassium [cytosol] | several | - | - | -
potassium proton antiporter irreversible, periplasmatic | H+ [periplasm] + potassium [cytosol] -> H+ [cytosol] + potassium [periplasm] | several | - | - | -
Lactulose diffusion extracellular to periplasm | Lactulose [extracellular space] <-> Lactulose [periplasm] | several | - | - | -
Lactulose transport via proton symport, periplasmatic | H+ [periplasm] + Lactulose [periplasm] <-> H+ [cytosol] + Lactulose [cytosol] | several | - | - | -
D-lactate diffusion extracellular to periplasm | D-lactate [extracellular space] <-> D-lactate [periplasm] | several | - | - | -
D-Lactate Transport via Proton Symport, periplasmatic | H+ [periplasm] + D-lactate [periplasm] <-> H+ [cytosol] + D-lactate [cytosol] | several | - | - | -
L-lactate diffusion extracellular to periplasm | L-lactate [extracellular space] <-> L-lactate [periplasm] | several | - | - | -
L-Lactate Reversible Transport via Proton Symport, periplasmatic | H+ [periplasm] + L-lactate [periplasm] <-> H+ [cytosol] + L-lactate [cytosol] | several | - | - | -
L-leucine diffusion extracellular to periplasm | L-leucine [extracellular space] <-> L-leucine [periplasm] | several | - | - | -
L-leucine reversible transport via proton symport, periplasmatic | H+ [periplasm] + L-leucine [periplasm] <-> H+ [cytosol] + L-leucine [cytosol] | several | - | - | -
Transport of L-Leucine via Sodium Symport, periplasmatic | L-leucine [periplasm] + Sodium [periplasm] -> L-leucine [cytosol] + Sodium [cytosol] | several | - | - | -
L-lysine diffusion extracellular to periplasm | L-lysine [extracellular space] <-> L-lysine [periplasm] | several | - | - | -
L-lysine transport out via proton antiport reversible, periplasmatic | H+ [periplasm] + L-lysine [cytosol] <-> H+ [cytosol] + L-lysine [periplasm] | several | - | - | -
Glycodeoxycholic Acid diffusion extracellular to periplasm | Glycodeoxycholic Acid [extracellular space] <-> Glycodeoxycholic Acid [periplasm] | several | - | - | -
Maltohexaose diffusion extracellular to periplasm | Maltohexaose [extracellular space] <-> Maltohexaose [periplasm] | several | - | - | -
maltohexaose transport via ABC system, periplasmatic | ATP [cytosol] + H2O [cytosol] + Maltohexaose [periplasm] -> ADP [cytosol] + H+ [cytosol] + Maltohexaose [cytosol] + phosphate [cytosol] | several | - | - | -
maltotriose diffusion extracellular to periplasm | maltotriose [extracellular space] <-> maltotriose [periplasm] | several | - | - | -
Maltotriose transport via ABC system, periplasmatic | ATP [cytosol] + H2O [cytosol] + maltotriose [periplasm] -> ADP [cytosol] + H+ [cytosol] + maltotriose [cytosol] + phosphate [cytosol] | several | 3.6.3 | - | -
Maltose diffusion extracellular to periplasm | Maltose [extracellular space] <-> Maltose [periplasm] | several | - | - | -
maltose transport via ABC system, periplasmatic | ATP [cytosol] + H2O [cytosol] + Maltose [periplasm] -> ADP [cytosol] + H+ [cytosol] + Maltose [cytosol] + phosphate [cytosol] | several | 3.6.3.19 | - | -
maltose transport via PEP:Pyr PTS, periplasmatic | Maltose [periplasm] + Phosphoenolpyruvate [cytosol] -> Maltose 6-phosphate [cytosol] + Pyruvate [cytosol] | several | - | - | -
(S)-malate(2-) diffusion extracellular to periplasm | L-malate [extracellular space] <-> L-malate [periplasm] | several | - | - | -
na1[c]/malate symporter, periplasmatic | L-malate [periplasm] + Sodium [periplasm] <-> L-malate [cytosol] + Sodium [cytosol] | several | - | - | -
L-malate reversible transport via proton symport, periplasmatic | H+ [periplasm] + L-malate [periplasm] <-> H+ [cytosol] + L-malate [cytosol] | several | - | - | -
D-Mannose diffusion extracellular to periplasm | D-Mannose [extracellular space] <-> D-Mannose [periplasm] | several | - | - | -
mannose transport via ABC transporter, periplasmatic | ATP [cytosol] + H2O [cytosol] + D-Mannose [periplasm] -> ADP [cytosol] + H+ [cytosol] + D-Mannose [cytosol] + phosphate [cytosol] | several | - | - | -
D-mannose transport via PEP:Pyr PTS, periplasmatic | D-Mannose [periplasm] + Phosphoenolpyruvate [cytosol] -> D-Mannose 6-phosphate [cytosol] + Pyruvate [cytosol] | several | - | - | -
methanol diffusion extracellular to periplasm | methanol [extracellular space] <-> methanol [periplasm] | several | - | - | -
Methanol Diffusion, periplasmatic | methanol [periplasm] <-> methanol [cytosol] | several | - | - | -
L-methionyl-L-alanine diffusion extracellular to periplasm | L-methionyl-L-alanine [extracellular space] <-> L-methionyl-L-alanine [periplasm] | several | - | - | -
L-methionyl-L-alanine transport via ABC system, periplasmatic | ATP [cytosol] + H2O [cytosol] + L-methionyl-L-alanine [periplasm] -> ADP [cytosol] + H+ [cytosol] + L-methionyl-L-alanine [cytosol] + phosphate [cytosol] | several | - | - | -
L-methionine-R-sulfoxide diffusion extracellular to periplasm | L-methionine-R-sulfoxide [extracellular space] <-> L-methionine-R-sulfoxide [periplasm] | several | - | - | -
L-methionine R-oxide transport via ABC system, periplasmatic | ATP [cytosol] + H2O [cytosol] + L-methionine-R-sulfoxide [periplasm] -> ADP [cytosol] + H+ [cytosol] + L-methionine-R-sulfoxide [cytosol] + phosphate [cytosol] | several | - | - | -
L-Methionine Sulfoxide diffusion extracellular to periplasm | L-Methionine Sulfoxide [extracellular space] <-> L-Methionine Sulfoxide [periplasm] | several | - | - | -
L-methionine S-oxide transport via ABC system, periplasmatic | ATP [cytosol] + H2O [cytosol] + L-Methionine Sulfoxide [periplasm] -> ADP [cytosol] + H+ [cytosol] + L-Methionine Sulfoxide [cytosol] + phosphate [cytosol] | several | - | - | -
D-Methionine diffusion extracellular to periplasm | D-Methionine [extracellular space] <-> D-Methionine [periplasm] | several | - | - | -
D-methionine transport via ABC system, periplasmatic | ATP [cytosol] + H2O [cytosol] + D-Methionine [periplasm] -> ADP [cytosol] + H+ [cytosol] + D-Methionine [cytosol] + phosphate [cytosol] | several | - | - | -
L-methionine diffusion extracellular to periplasm | L-methionine [extracellular space] <-> L-methionine [periplasm] | several | - | - | -
L-methionine transport via ABC system, periplasmatic | ATP [cytosol] + H2O [cytosol] + L-methionine [periplasm] -> ADP [cytosol] + H+ [cytosol] + L-methionine [cytosol] + phosphate [cytosol] | several | - | - | -
magnesium diffusion extracellular to periplasm | magnesium [extracellular space] <-> magnesium [periplasm] | several | - | - | -
magnesium transport via ABC system, periplasmatic | ATP [cytosol] + H2O [cytosol] + magnesium [periplasm] -> ADP [cytosol] + H+ [cytosol] + magnesium [cytosol] + phosphate [cytosol] | several | - | - | -
magnesium transport in/out via permease (no H+), periplasmatic | magnesium [cytosol] <-> magnesium [periplasm] | several | - | - | -
Menaquinone Secretion/ Uptake (Menaquinone 8), periplasmatic | Menaquinone 8 [cytosol] <-> Menaquinone 8 [periplasm] | several | - | - | -
Menaquinone 8 diffusion extracellular to periplasm | Menaquinone 8 [extracellular space] <-> Menaquinone 8 [periplasm] | several | - | - | -
Mn2+ diffusion extracellular to periplasm | Mn2+ [extracellular space] <-> Mn2+ [periplasm] | several | - | - | -
manganese transport via ABC system, periplasmatic | ATP [cytosol] + H2O [cytosol] + Mn2+ [periplasm] -> ADP [cytosol] + H+ [cytosol] + Mn2+ [cytosol] + phosphate [cytosol] | several | - | - | -
D-Mannitol diffusion extracellular to periplasm | D-Mannitol [extracellular space] <-> D-Mannitol [periplasm] | several | - | - | -
mannitol transport via PEP:Pyr PTS, periplasmatic | D-Mannitol [periplasm] + Phosphoenolpyruvate [cytosol] -> D-Mannitol 1-phosphate [cytosol] + Pyruvate [cytosol] | several | - | - | -
Sodium diffusion extracellular to periplasm | Sodium [extracellular space] <-> Sodium [periplasm] | several | - | - | -
Nicotinate diffusion extracellular to periplasm | Nicotinate [extracellular space] <-> Nicotinate [periplasm] | several | - | - | -
sodium transport out via proton antiport, periplasmatic | H+ [periplasm] + Sodium [cytosol] -> H+ [cytosol] + Sodium [periplasm] | several | - | - | -
Nicotinamide diffusion extracellular to periplasm | Nicotinamide [extracellular space] <-> Nicotinamide [periplasm] | several | - | - | -
Nicotinamide transport via ABC system, periplasmatic | ATP [cytosol] + H2O [cytosol] + Nicotinamide [periplasm] -> ADP [cytosol] + H+ [cytosol] + Nicotinamide [cytosol] + phosphate [cytosol] | several | - | - | -
Nitrosochloramphenicol diffusion extracellular to periplasm | Nitrosochloramphenicol [extracellular space] <-> Nitrosochloramphenicol [periplasm] | several | - | - | -
Nitrosochloramphenicol transport, reversible, hypothetical reaction, periplasmatic | Nitrosochloramphenicol [periplasm] <-> Nitrosochloramphenicol [cytosol] | several | - | - | -
Transport of Ammonium ion, periplasmatic | Ammonium [periplasm] <-> Ammonium [cytosol] | several | - | - | -
Ammonium diffusion extracellular to periplasm | Ammonium [extracellular space] <-> Ammonium [periplasm] | several | - | - | -
NMN diffusion extracellular to periplasm | NMN [extracellular space] <-> NMN [periplasm] | several | - | - | -
NMN permease, periplasmatic | NMN [periplasm] -> NMN [cytosol] | several | - | - | -
Nitrite diffusion extracellular to periplasm | Nitrite [extracellular space] <-> Nitrite [periplasm] | several | - | - | -
Nitrate diffusion extracellular to periplasm | Nitrate [extracellular space] <-> Nitrate [periplasm] | several | - | - | -
Nitrazepam, Benzalin, Neozepam diffusion extracellular to periplasm | Nitrazepam, Benzalin, Neozepam [extracellular space] <-> Nitrazepam, Benzalin, Neozepam [periplasm] | several | - | - | -
Nitrazepam transport, reversible, hypothetical reaction, periplasmatic | Nitrazepam, Benzalin, Neozepam [periplasm] <-> Nitrazepam, Benzalin, Neozepam [cytosol] | several | - | - | -
O2 transport in via diffusion, periplasmatic | O2 [periplasm] -> O2 [cytosol] | several | - | - | -
O2 diffusion extracellular to periplasm | O2 [extracellular space] <-> O2 [periplasm] | several | - | - | -
octadecanoate (n-C18:0) diffusion extracellular to periplasm | octadecanoate (n-C18:0) [extracellular space] <-> octadecanoate (n-C18:0) [periplasm] | several | - | - | -
Octadecanoate transport via proton symport, periplasmatic | H+ [periplasm] + octadecanoate (n-C18:0) [periplasm] -> H+ [cytosol] + octadecanoate (n-C18:0) [cytosol] | several | - | - | -
Lead diffusion extracellular to periplasm | Lead [extracellular space] <-> Lead [periplasm] | several | - | - | -
Lead (Pb+2) ABC transporter, periplasmatic | ATP [cytosol] + H2O [cytosol] + Lead [cytosol] -> ADP [cytosol] + H+ [cytosol] + Lead [periplasm] + phosphate [cytosol] | several | - | - | -
p-Cresol diffusion extracellular to periplasm | p-Cresol [extracellular space] <-> p-Cresol [periplasm] | several | - | - | -
p-cresol transport via proton symport, periplasmatic | H+ [periplasm] + p-Cresol [periplasm] <-> H+ [cytosol] + p-Cresol [cytosol] | several | - | - | -
L-phenylalanine diffusion extracellular to periplasm | L-phenylalanine [extracellular space] <-> L-phenylalanine [periplasm] | several | - | - | -
L-phenylalanine reversible transport via proton symport, periplasmatic | H+ [periplasm] + L-phenylalanine [periplasm] <-> H+ [cytosol] + L-phenylalanine [cytosol] | several | - | - | -
Pimelate diffusion extracellular to periplasm | Pimelate [extracellular space] <-> Pimelate [periplasm] | several | - | - | -
pimelate transport via diffusion, reversible, periplasmatic | Pimelate [periplasm] <-> Pimelate [cytosol] | several | - | - | -
phosphate transport via ABC system, periplasmatic | ATP [cytosol] + H2O [cytosol] + phosphate [periplasm] -> ADP [cytosol] + H+ [cytosol] + 2 phosphate [cytosol] | several | - | - | -
Transport of Orthophosphate, periplasmatic | H+ [periplasm] + phosphate [periplasm] <-> H+ [cytosol] + phosphate [cytosol] | several | - | - | -
hydrogenphosphate diffusion extracellular to periplasm | phosphate [extracellular space] <-> phosphate [periplasm] | several | - | - | -
(R)-Pantothenate diffusion extracellular to periplasm | (R)-Pantothenate [extracellular space] <-> (R)-Pantothenate [periplasm] | several | - | - | -
Pantothenate sodium symporter, periplasmatic | Sodium [periplasm] + (R)-Pantothenate [periplasm] -> Sodium [cytosol] + (R)-Pantothenate [cytosol] | several | - | - | -
Diphosphate exporter, periplasmatic | Diphosphate [cytosol] -> Diphosphate [periplasm] | several | - | - | -
Diphosphate diffusion extracellular to periplasm | Diphosphate [extracellular space] <-> Diphosphate [periplasm] | several | - | - | -
Phenylpropanoate diffusion extracellular to periplasm | Phenylpropanoate [extracellular space] <-> Phenylpropanoate [periplasm] | several | - | - | -
3-phenylpropionate transport via proton symport, reversible, periplasmatic | H+ [periplasm] + Phenylpropanoate [periplasm] <-> H+ [cytosol] + Phenylpropanoate [cytosol] | several | - | - | -
L-proline diffusion extracellular to periplasm | L-proline [extracellular space] <-> L-proline [periplasm] | several | - | - | -
proline transporter, periplasmatic | Sodium [periplasm] + L-proline [periplasm] <-> Sodium [cytosol] + L-proline [cytosol] | several | - | - | -
Putrescine diffusion extracellular to periplasm | Putrescine [extracellular space] <-> Putrescine [periplasm] | several | - | - | -
Putrescine-ABC transport, periplasmatic | ATP [cytosol] + H2O [cytosol] + Putrescine [periplasm] -> ADP [cytosol] + H+ [cytosol] + phosphate [cytosol] + Putrescine [cytosol] | several | 3.6.3.31 | - | -
D-ribose diffusion extracellular to periplasm | D-ribose [extracellular space] <-> D-ribose [periplasm] | several | - | - | -
D-ribose transport via ABC system, periplasmatic | ATP [cytosol] + H2O [cytosol] + D-ribose [periplasm] -> ADP [cytosol] + H+ [cytosol] + phosphate [cytosol] + D-ribose [cytosol] | several | 3.6.3.17 | - | -
D-ribose transport out via ABC system, periplasmatic | ATP [cytosol] + H2O [cytosol] + D-ribose [cytosol] -> ADP [cytosol] + H+ [cytosol] + phosphate [cytosol] + D-ribose [periplasm] | several | - | - | -
Salicin diffusion extracellular to periplasm | Salicin [extracellular space] <-> Salicin [periplasm] | several | - | - | -
salicin transport via PEP:Pyr PTS, periplasmatic | Phosphoenolpyruvate [cytosol] + Salicin [periplasm] -> Pyruvate [cytosol] + Salicin 6-phosphate [cytosol] | several | - | - | -
D-glucitol diffusion extracellular to periplasm | D-glucitol [extracellular space] <-> D-glucitol [periplasm] | several | - | - | -
D sorbitol transport via PEPPyr PTS, periplasmatic | Phosphoenolpyruvate [cytosol] + D-glucitol [periplasm] -> Pyruvate [cytosol] + D-Sorbitol 6-phosphate [cytosol] | several | - | - | -
L-serine diffusion extracellular to periplasm | L-serine [extracellular space] <-> L-serine [periplasm] | several | - | - | -
Major Facilitator (Mfs) Tcdb:2.A.18.8.1, periplasmatic | H+ [periplasm] + L-serine [periplasm] -> H+ [cytosol] + L-serine [cytosol] | several | - | - | -
Major Facilitator (Mfs) Tcdb:2.A.1.44.1, periplasmatic | L-serine [periplasm] <-> L-serine [cytosol] | several | - | - | -
Siroheme diffusion extracellular to periplasm | Siroheme [extracellular space] <-> Siroheme [periplasm] | several | - | - | -
Siroheme transport via ABC system, periplasmatic | ATP [cytosol] + H2O [cytosol] + Siroheme [periplasm] -> ADP [cytosol] + H+ [cytosol] + phosphate [cytosol] + Siroheme [cytosol] | several | - | - | -
sulfate diffusion extracellular to periplasm | sulfate [extracellular space] <-> sulfate [periplasm] | several | - | - | -
sulfate transport via ABC system, periplasmatic | ATP [cytosol] + H2O [cytosol] + sulfate [periplasm] -> ADP [cytosol] + H+ [cytosol] + phosphate [cytosol] + sulfate [cytosol] | several | 3.6.3.25 | - | -
Spermidine diffusion extracellular to periplasm | Spermidine [extracellular space] <-> Spermidine [periplasm] | several | - | - | -
spermidine transport via ABC system, periplasmatic | ATP [cytosol] + H2O [cytosol] + Spermidine [periplasm] -> ADP [cytosol] + H+ [cytosol] + phosphate [cytosol] + Spermidine [cytosol] | several | 3.6.3.31 | - | -
Succinate diffusion extracellular to periplasm | Succinate [extracellular space] <-> Succinate [periplasm] | several | - | - | -
succinate transport via proton symport, periplasmatic | H+ [periplasm] + Succinate [periplasm] <-> H+ [cytosol] + Succinate [cytosol] | several | - | - | -
Sucrose diffusion extracellular to periplasm | Sucrose [extracellular space] <-> Sucrose [periplasm] | several | - | - | -
sucrose transport via PEP:Pyr PTS, periplasmatic | Phosphoenolpyruvate [cytosol] + Sucrose [periplasm] -> Pyruvate [cytosol] + Sucrose 6-phosphate [cytosol] | several | - | - | -
Taurine diffusion extracellular to periplasm | Taurine [extracellular space] <-> Taurine [periplasm] | several | - | - | -
Taurocholate diffusion extracellular to periplasm | taurocholate [extracellular space] <-> taurocholate [periplasm] | several | - | - | -
taurochenodeoxycholate diffusion extracellular to periplasm | taurochenodeoxycholate [extracellular space] <-> taurochenodeoxycholate [periplasm] | several | - | - | -
Taurodeoxycholic acid diffusion extracellular to periplasm | Taurodeoxycholic acid [extracellular space] <-> Taurodeoxycholic acid [periplasm] | several | - | - | -
Thiamin diffusion extracellular to periplasm | Thiamin [extracellular space] <-> Thiamin [periplasm] | several | - | - | -
thiamine transport via ABC system, periplasmatic | ATP [cytosol] + H2O [cytosol] + Thiamin [periplasm] -> ADP [cytosol] + H+ [cytosol] + phosphate [cytosol] + Thiamin [cytosol] | several | - | - | -
L-threonine diffusion extracellular to periplasm | L-threonine [extracellular space] <-> L-threonine [periplasm] | several | - | - | -
L-threonine reversible transport via proton symport, periplasmatic | H+ [periplasm] + L-threonine [periplasm] <-> H+ [cytosol] + L-threonine [cytosol] | several | - | - | -
Trimethylamine N-oxide diffusion extracellular to periplasm | Trimethylamine N-oxide [extracellular space] <-> Trimethylamine N-oxide [periplasm] | several | - | - | -
trimethylamine diffusion extracellular to periplasm | trimethylamine [extracellular space] <-> trimethylamine [periplasm] | several | - | - | -
Trehalose diffusion extracellular to periplasm | Trehalose [extracellular space] <-> Trehalose [periplasm] | several | - | - | -
trehalose transport via PEP:Pyr PTS, periplasmatic | Phosphoenolpyruvate [cytosol] + Trehalose [periplasm] -> Pyruvate [cytosol] + alpha,alpha-Trehalose 6-phosphate [cytosol] | several | 2.7.1.69 | - | -
L-tryptophan diffusion extracellular to periplasm | L-tryptophan [extracellular space] <-> L-tryptophan [periplasm] | several | - | - | -
L-tryptophan reversible transport via proton symport, periplasmatic | H+ [periplasm] + L-tryptophan [periplasm] <-> H+ [cytosol] + L-tryptophan [cytosol] | several | - | - | -
thiosulfate(2-) diffusion extracellular to periplasm | thiosulfate(2-) [extracellular space] <-> thiosulfate(2-) [periplasm] | several | - | - | -
thiosulfate transport via ABC system, periplasmatic | ATP [cytosol] + H2O [cytosol] + thiosulfate(2-) [periplasm] -> ADP [cytosol] + H+ [cytosol] + phosphate [cytosol] + thiosulfate(2-) [cytosol] | several | 3.6.3.25 | - | -
tetradecanoate (n-C14:0) diffusion extracellular to periplasm | tetradecanoate (n-C14:0) [extracellular space] <-> tetradecanoate (n-C14:0) [periplasm] | several | - | - | -
Tetradecanoate transport via proton symport, periplasmatic | H+ [periplasm] + tetradecanoate (n-C14:0) [periplasm] -> H+ [cytosol] + tetradecanoate (n-C14:0) [cytosol] | several | - | - | -
L-tyrosine diffusion extracellular to periplasm | L-tyrosine [extracellular space] <-> L-tyrosine [periplasm] | several | - | - | -
L-tyrosine reversible transport via proton symport, periplasmatic | H+ [periplasm] + L-tyrosine [periplasm] <-> H+ [cytosol] + L-tyrosine [cytosol] | several | - | - | -
uracil diffusion extracellular to periplasm | uracil [extracellular space] <-> uracil [periplasm] | several | - | - | -
uracil transport in via proton symport, periplasmatic | H+ [periplasm] + uracil [periplasm] -> H+ [cytosol] + uracil [cytosol] | several | - | - | -
Urea diffusion extracellular to periplasm | Urea [extracellular space] <-> Urea [periplasm] | several | - | - | -
Urea Transport via Facilitate Diffusion, periplasmatic | Urea [periplasm] <-> Urea [cytosol] | several | - | - | -
L-valine diffusion extracellular to periplasm | L-valine [extracellular space] <-> L-valine [periplasm] | several | - | - | -
L-valine reversible transport via proton symport, periplasmatic | H+ [periplasm] + L-valine [periplasm] <-> H+ [cytosol] + L-valine [cytosol] | several | - | - | -
L-Valine Transport in via Sodium Symport, periplasmatic | Sodium [periplasm] + L-valine [periplasm] -> Sodium [cytosol] + L-valine [cytosol] | several | - | - | -
Xanthine diffusion extracellular to periplasm | Xanthine [extracellular space] <-> Xanthine [periplasm] | several | - | - | -
xanthine transport in via proton symport, periplasmatic | H+ [periplasm] + Xanthine [periplasm] -> H+ [cytosol] + Xanthine [cytosol] | several | - | - | -
aldehydo-D-xylose diffusion extracellular to periplasm | aldehydo-D-xylose [extracellular space] <-> aldehydo-D-xylose [periplasm] | several | - | - | -
D-xylose transport via ABC system, periplasmatic | ATP [cytosol] + H2O [cytosol] + aldehydo-D-xylose [periplasm] -> ADP [cytosol] + H+ [cytosol] + phosphate [cytosol] + aldehydo-D-xylose [cytosol] | several | - | - | -
Zinc diffusion extracellular to periplasm | Zinc [extracellular space] <-> Zinc [periplasm] | several | - | - | -
zinc transport via ABC system, periplasmatic | ATP [cytosol] + H2O [cytosol] + Zinc [periplasm] -> ADP [cytosol] + H+ [cytosol] + phosphate [cytosol] + Zinc [cytosol] | several | 3.6.3.5 | - | -

Subsystem: Transport, periplasmatic